Lipids in Corynebacterium halotolerans YIM 70093 DSM 44683
Subsystem of EMBL GEMs Corynebacterium halotolerans YIM 70093 DSM 44683, a genome-scale metabolic model of Corynebacterium halotolerans YIM 70093 DSM 44683. It holds 3 reactions and 1 gene.
The model file names no subsystems; reactions are grouped by the subsystem or pathway that their identifiers have in BiGG, VMH, KEGG or MetaCyc, so a group may be only a fragment of its pathway.

1. Acetyl CoA C acyltransferase  dodecanoyl CoA (ACACT6r_1)
   Acetyl-CoA + Dodecanoyl CoA n C120CoA ⇌ 3-Oxotetradecanoyl-CoA + CoA  (cytosol)

2. Acyl CoA dehydrogenase  2 methylbutnoyl CoA (ACOAD20), EC 1.3.99.2
   O2 + 2 2-Methylbutanoyl-CoA → 2 H2O + 2 Trans-2-Methylbut-2-enoyl-CoA  (cytosol)
   Genes: WP_015401663.1

3. Acyl CoA dehydrogenase  dodecanoyl CoA (ACOAD5_1)
   NAD+ + Dodecanoyl CoA n C120CoA ⇌ H+ + NADH + Trans Dodec 2 enoyl CoA  (cytosol)